Erythritol degradation in Mesorhizobium delmotii

Class: Carbohydrate metabolism. Proteins placed by automatic annotation (unreviewed entries).

Member: L-erythrulose-1-phosphate isomerase (EC 5.3.1.33). Genes: tpiA (BQ8482_100169, A0A2P9AA29), tpiA (BQ8482_111331, A0A2P9AE47)
  L-erythrulose 1-phosphate = D-erythrulose 4-phosphate [RHEA:49588]
